# Oxidative phosphorylation - Shewanella psychromarinicola
KEGG pathway spsr00190
Organism: Shewanella psychromarinicola (Prokaryotes > Bacteria > other Gammaproteobacteria > Shewanella)
Projected from a reference pathway through KEGG orthologs, so not all of it need apply to this organism.
Class: Metabolism > Energy metabolism

[Reactions]
- Succinate + Quinone => Fumarate + Hydroquinone. Quinone + Succinate <=> Hydroquinone + Fumarate (R02164, EC 1.3.5.1). Catalysed by succinate dehydrogenase flavoprotein subunit: EGC80_03465; succinate dehydrogenase flavoprotein subunit: EGC80_14250; succinate dehydrogenase iron-sulfur subunit: EGC80_14255; succinate dehydrogenase cytochrome b subunit: EGC80_14240; succinate dehydrogenase membrane anchor subunit: sdhD (EGC80_14245); succinate dehydrogenase iron-sulfur subunit: EGC80_03470; succinate dehydrogenase subunit C: EGC80_02055, EGC80_03460.

[Other genes on the map]
- EGC80_10550: NAD(P)/FAD-dependent oxidoreductase [K03885; EC 1.6.5.9]
- EGC80_16120: NAD(P)/FAD-dependent oxidoreductase [K03885; EC 1.6.5.9]
- petA (EGC80_08320): ubiquinol-cytochrome c reductase iron-sulfur subunit [K00411; EC 7.1.1.8]
- EGC80_08325: cytochrome bc complex cytochrome b subunit [K00412]
- EGC80_08330: cytochrome c1 [K00413]
- EGC80_03280: protoheme IX farnesyltransferase [K02257; EC 2.5.1.141]
- EGC80_03515: protoheme IX farnesyltransferase [K02257; EC 2.5.1.141]
- cyoD (EGC80_03510): cytochrome o ubiquinol oxidase subunit IV [K02300]
- EGC80_03255: cytochrome c oxidase subunit 3 [K02276; EC 7.1.1.9]
- EGC80_18700: cytochrome c oxidase subunit 3 family protein [K02276; EC 7.1.1.9]
- ctaD (EGC80_03245): cytochrome c oxidase subunit I [K02274; EC 7.1.1.9]
- coxB (EGC80_03240): cytochrome c oxidase subunit II [K02275; EC 7.1.1.9]
- EGC80_03250: cytochrome c oxidase assembly protein [K02258]
- EGC80_03275: heme
- ccoN (EGC80_16015): cytochrome-c oxidase, cbb3-type subunit I [K00404; EC 7.1.1.9]
- ccoO (EGC80_16010): cytochrome-c oxidase, cbb3-type subunit II [K00405]
- EGC80_16005: cbb3-type cytochrome c oxidase subunit 3 [K00407]
- ccoP (EGC80_16000): cytochrome-c oxidase, cbb3-type subunit III [K00406]
- cyoC (EGC80_03505): cytochrome o ubiquinol oxidase subunit III [K02299]
- cyoB (EGC80_03500): cytochrome o ubiquinol oxidase subunit I [K02298; EC 7.1.1.3]
- cyoA (EGC80_03495): ubiquinol oxidase subunit II [K02297; EC 7.1.1.3]
- EGC80_20605: cytochrome bd-I ubiquinol oxidase subunit CydA [K00425; EC 7.1.1.7]
- EGC80_20895: cytochrome ubiquinol oxidase subunit I [K00425; EC 7.1.1.7]
- cydB (EGC80_20600): cytochrome d ubiquinol oxidase subunit II [K00426; EC 7.1.1.7]
- cydX (EGC80_20595): cytochrome bd-I oxidase subunit CydX [K00424; EC 7.1.1.7]
- atpA (EGC80_04855): F0F1 ATP synthase subunit alpha [K02111; EC 7.1.2.2, 7.2.2.1]
- atpD (EGC80_04845): F0F1 ATP synthase subunit beta [K02112; EC 7.1.2.2, 7.2.2.1]
- EGC80_04850: F0F1 ATP synthase subunit gamma [K02115]
- EGC80_04860: F0F1 ATP synthase subunit delta [K02113]
- EGC80_04840: F0F1 ATP synthase subunit epsilon [K02114]
- EGC80_04875: F0F1 ATP synthase subunit
- EGC80_04865: F0F1 ATP synthase subunit
- EGC80_04870: ATP synthase subunit

[Modules complete in this genome]
- Cytochrome c oxidase, cbb3-type (M00156)
- Cytochrome bd ubiquinol oxidase (M00153)
- Succinate dehydrogenase, prokaryotes (M00149)
- Cytochrome bc1 complex respiratory unit (M00151)
- Cytochrome c oxidase, prokaryotes (M00155)
- Cytochrome o ubiquinol oxidase (M00417)
- F-type ATPase, prokaryotes and chloroplasts (M00157)
